# Protein modification > cysteine disulfide formation > chloroplast > protein disulfide isomerase (SCO2/CYO1)

Organism: Dioscorea dumetorum
Source: MapMan bin assignment (PLAZA 5.0)

Genes assigned to this bin (2):
- DDU274G0098
- DDU209G0023

Identifier: 18.12.2.3
Parent bin: Protein modification > cysteine disulfide formation > chloroplast
